Triacylglycerol biosynthesis in Acidithrix ferrooxidans

Class: Glycerolipid metabolism. Proteins placed by automatic annotation (unreviewed entries).

Member: diacylglycerol O-acyltransferase (EC 2.3.1.20). Genes: AXFE_22590 (A0A0D8HG58)
  an acyl-CoA + a 1,2-diacyl-sn-glycerol = a triacyl-sn-glycerol + CoA [RHEA:10868]
